Organism: Mus musculus
Source: Rat Genome Database disease ontology annotations
Evidence codes: ISO sequence orthology

Genes annotated directly (64):
- Ppp3ca (protein phosphatase 3, catalytic subunit, alpha isoform): ISO from ClinVar PMID:25741868
- Rras2 (RAS oncogene related 2): ISO from ClinVar PMID:24148564
- Taf1 (TATA-box binding protein associated factor 1): ISO from ClinVar PMID:25741868
- Med12 (mediator complex subunit 12): ISO from ClinVar PMID:10405444
- Dis3l2 (DIS3 like 3'-5' exoribonuclease 2): ISO from ClinVar PMID:22306653
- Myt1l (myelin transcription factor 1-like): ISO from ClinVar PMID:25741868
- Unc45b (unc-45 myosin chaperone B): ISO from ClinVar PMID:12356907
- Setd5 (SET domain containing 5): ISO from ClinVar PMID:25741868
- Wac (WW domain containing adaptor with coiled-coil): ISO from ClinVar PMID:21522184
- Scn1a (sodium channel, voltage-gated, type I, alpha): ISO from ClinVar PMID:25741868
- Prr12 (proline rich 12): ISO from ClinVar PMID:25741868
- Nrxn2 (neurexin II): ISO from ClinVar PMID:25741868
- Kmt2a (lysine (K)-specific methyltransferase 2A): ISO from ClinVar PMID:25741868
- Slc25a26 (solute carrier family 25 (mitochondrial carrier, phosphate carrier), member 26): ISO from ClinVar PMID:26522469
- Mecp2 (methyl CpG binding protein 2): ISO from ClinVar PMID:11007980
- Col4a1 (collagen, type IV, alpha 1): ISO from ClinVar PMID:12525718
- Nfia (nuclear factor I/A): ISO from ClinVar PMID:10518556
- Ash1l (ASH1 like histone lysine methyltransferase): ISO from ClinVar PMID:25741868
- Clcn3 (chloride channel, voltage-sensitive 3): ISO from ClinVar PMID:24033266
- Dock1 (dedicator of cytokinesis 1): ISO from ClinVar PMID:17670792
- Kmt2d (lysine (K)-specific methyltransferase 2D): ISO from ClinVar PMID:25741868
- Col2a1 (collagen, type II, alpha 1): ISO from ClinVar PMID:10353778
- Pgap3 (post-GPI attachment to proteins 3): ISO from ClinVar PMID:25741868
- Son (Son DNA binding protein): ISO from ClinVar PMID:25741868
- Med17 (mediator complex subunit 17): ISO from ClinVar PMID:25741868
- Stxbp1 (syntaxin binding protein 1): ISO from ClinVar PMID:16806828
- Pak3 (p21 (RAC1) activated kinase 3): ISO from ClinVar PMID:25741868
- Nsd1 (nuclear receptor-binding SET-domain protein 1): ISO from ClinVar PMID:25741868
- Actn2 (actinin alpha 2): ISO from ClinVar PMID:25741868
- Bptf (bromodomain PHD finger transcription factor): ISO from ClinVar PMID:25741868
- Gabra2 (gamma-aminobutyric acid type A receptor subunit alpha 2): ISO from ClinVar PMID:25741868
- Kansl1 (KAT8 regulatory NSL complex subunit 1): ISO from ClinVar PMID:25741868
- Nrxn1 (neurexin I): ISO from ClinVar PMID:25741868
- L1cam (L1 cell adhesion molecule): ISO from ClinVar PMID:25741868
- Nfib (nuclear factor I/B): ISO from ClinVar PMID:25741868
- Kdm6a (lysine (K)-specific demethylase 6A): ISO from ClinVar PMID:25741868
- Kat6a (K(lysine) acetyltransferase 6A): ISO from ClinVar PMID:25741868
- Satb2 (special AT-rich sequence binding protein 2): ISO from ClinVar PMID:25741868
- Lmbrd2 (LMBR1 domain containing 2): ISO from ClinVar PMID:25741868
- Pten (phosphatase and tensin homolog): ISO from ClinVar PMID:25741868
- Med13 (mediator complex subunit 13): ISO from ClinVar PMID:25741868
- Thoc2 (THO complex 2): ISO from ClinVar PMID:25741868
- Rps6ka3 (ribosomal protein S6 kinase A3): ISO from ClinVar PMID:10094187
- Pogz (pogo transposable element with ZNF domain): ISO from ClinVar PMID:25741868
- Shank2 (SH3 and multiple ankyrin repeat domains 2): ISO from ClinVar PMID:25741868
- Cdk13 (cyclin dependent kinase 13): ISO from ClinVar PMID:25741868
- Cldn19 (claudin 19): ISO from ClinVar PMID:25741868
- Nexmif (neurite extension and migration factor): ISO from ClinVar PMID:25741868
- Usp9x (ubiquitin specific peptidase 9, X chromosome): ISO from ClinVar PMID:24607389
- Dennd5a (DENN domain containing 5A): ISO from ClinVar PMID:27431290
- Setd1a (SET domain containing 1A): ISO from ClinVar PMID:25741868
- Tcf4 (transcription factor 4): ISO from ClinVar PMID:18414213
- Med13l (mediator complex subunit 13-like): ISO from ClinVar PMID:25741868
- Crebbp (CREB binding protein): ISO from ClinVar PMID:25741868
- Zfp462 (zinc finger protein 462): ISO from ClinVar PMID:25741868
- Hivep2 (human immunodeficiency virus type I enhancer binding protein 2): ISO from ClinVar PMID:22294689
- Shank3 (SH3 and multiple ankyrin repeat domains 3): ISO from ClinVar PMID:25741868
- Ctcf (CCCTC-binding factor): ISO from ClinVar PMID:18654629
- Kdm5c (lysine demethylase 5C): ISO from ClinVar PMID:25741868
- Zmynd11 (zinc finger, MYND domain containing 11): ISO from ClinVar PMID:25217958
- Kat6b (K(lysine) acetyltransferase 6B): ISO from ClinVar PMID:25741868
- Nfix (nuclear factor I/X): ISO from ClinVar PMID:25741868
- Celsr1 (cadherin, EGF LAG seven-pass G-type receptor 1): ISO from ClinVar PMID:25741868
- Brwd3 (bromodomain and WD repeat domain containing 3): ISO from ClinVar PMID:25741868

Disease: body dysmorphic disorder
A somatoform disorder that involves an excessive concern about and preoccupation with a perceived defect in his or her physical features (body image).
Identifier: DOID:0060163
Synonyms: body dysmorphia; body dysmorphic disorders; Body Image Disfunction; Body Image Disfunctions; body image disorder; body image disorders
Parent terms: is a somatoform disorder
